A KEGG organism pathway
Organism: Salinarchaeum sp. Harcht-Bsk1 (Prokaryotes > Archaea > Methanobacteriota > Salinarchaeum)
Projected from a reference pathway through KEGG orthologs, so not all of it need apply to this organism.

[Reactions]
* Acrylamide => Acrylic acid. Acrylic acid + Ammonia <=> Acrylamide + H2O (R05551, EC 3.5.1.4). Catalysed by amidase: L593_09615.
* 3-Vinylcatechol => 2-Hydroxy-6-oxoocta-2,4,7-trienoate. 3-Vinylcatechol + Oxygen <=> 2-Hydroxy-6-oxoocta-2,4,7-trienoate (R05404, EC 1.13.11.2). Catalysed by catechol 2,3-dioxygenase: L593_07315.
* 2-Phenylacetamide => Phenylacetic acid. 2-Phenylacetamide + H2O <=> Phenylacetic acid + Ammonia (R02540, EC 3.5.1.4). Catalysed by amidase: L593_09615.

This pathway is Styrene degradation - Salinarchaeum sp. Harcht-Bsk1.
KEGG pathway sali00643
Class: Metabolism > Xenobiotics biodegradation and metabolism
